L-methionine biosynthesis via de novo pathway in Nitrosomonas cryotolerans ATCC 49181

Class: Amino-acid biosynthesis. Proteins placed by automatic annotation (unreviewed entries).

Sub-pathway: L-homoserine from L-aspartate
Step 1 of 3: aspartate kinase (EC 2.7.2.4). Genes: SAMN02743940_1757 (A0A1N6IET0)
  L-aspartate + ATP = 4-phospho-L-aspartate + ADP [RHEA:23776]
Step 2 of 3: aspartate-semialdehyde dehydrogenase (EC 1.2.1.11). Genes: asd (SAMN02743940_1771, A0A1N6IFH7)
  L-aspartate 4-semialdehyde + phosphate + NADP(+) = 4-phospho-L-aspartate + NADPH + H(+) [RHEA:24284]

Sub-pathway: O-succinyl-L-homoserine from L-homoserine
Step 1 of 1: homoserine O-succinyltransferase (EC 2.3.1.46). Genes: metXS (SAMN02743940_2504, A0A1N6JD33)
  L-homoserine + succinyl-CoA = O-succinyl-L-homoserine + CoA [RHEA:22008]

Sub-pathway: L-homocysteine from O-succinyl-L-homoserine
Step 1 of 1. Genes: metZ (SAMN02743940_1782, A0A1N6IG04)
  O-succinyl-L-homoserine + hydrogen sulfide = L-homocysteine + succinate [RHEA:27826]

Sub-pathway: L-methionine from L-homocysteine (MetE route)
Step 1 of 1: 5-methyltetrahydropteroyltriglutamate--homocysteine S-methyltransferase (EC 2.1.1.14). Genes: metE (SAMN02743940_2038, A0A1N6ISK2)
  5-methyltetrahydropteroyltri-L-glutamate + L-homocysteine = tetrahydropteroyltri-L-glutamate + L-methionine [RHEA:21196]

Sub-pathway: L-methionine from L-homocysteine (MetH route)
Step 1 of 1: methionine synthase (EC 2.1.1.13). Genes: SAMN02743940_1692 (A0A1N6IBF3)
  (6S)-5-methyl-5,6,7,8-tetrahydrofolate + L-homocysteine = (6S)-5,6,7,8-tetrahydrofolate + L-methionine [RHEA:11172]

Not placed at a step:
Other members. Genes: SAMN02743940_2360 (A0A1N6J759)
